# RNA biosynthesis > RNA polymerase II-dependent transcription > transcription initiation > TFIIh basal transcription factor complex > core module > component SSL2/XPB

Organism: Brassica oleracea
Source: MapMan bin assignment (PLAZA 5.0)

Genes assigned to this bin (3):
- BolC4t26434H
- BolC6t37163H
- BolC6t37164H

Identifier: 15.3.3.5.1.3
Parent bin: RNA biosynthesis > RNA polymerase II-dependent transcription > transcription initiation > TFIIh basal transcription factor complex > core module
